L-tyrosine biosynthesis in Vibrio mytili

Class: Amino-acid biosynthesis. Proteins placed by automatic annotation (unreviewed entries).

Sub-pathway: (4-hydroxyphenyl)pyruvate from prephenate (NAD(+) route)
Step 1 of 1: prephenate dehydrogenase (EC 1.3.1.12); chorismate mutase (EC 5.4.99.5). Genes: tyrA (SU60_19595, A0A0C3HMZ4)
  prephenate + NAD(+) = 3-(4-hydroxyphenyl)pyruvate + CO2 + NADH [RHEA:13869]
  chorismate = prephenate [RHEA:13897]
